2763656.3 (emmamglass/ProbioticsAndWomensHealth): Butanoate metabolism
Organism: Guopingia tenuis
8 reactions and 8 genes.
The model file names no subsystems; reactions are grouped by the subsystem or pathway that their identifiers have in BiGG, VMH, KEGG or MetaCyc, so a group may be only a fragment of its pathway.
Gene identifiers with a prefix, such as cdrk:B9W14_01605, appear to be sequence matches in KEGG and can belong to other species.

1. 4-Hydroxybutanoate:NAD+ oxidoreductase (rxn38972_c), EC 1.1.1.61, 1.2.1.16
   NADH + H+ + 4-Oxobutanoate <=> 4-Hydroxybutanoate + NAD  (cytosol)
   Genes: cdrk:B9W14_01605

2. RXN-8889 (rxn25216_c), EC 2.8.3.-
   Acetyl-CoA + 4-Hydroxybutanoate <=> 4-Hydroxybutyryl-CoA + Acetate  (cytosol)
   Genes: med:MELS_0437

3. Butanoyl-Coa:Phosphate Butanoyltransferase (rxn00871_c), EC 2.3.1.19
   Phosphate + Butyryl-CoA <=> Butanoylphosphate + CoA  (cytosol)
   Genes: ddf:DEFDS_1240

4. (R,R)-Butane-2,3-diol:NAD+ oxidoreductase (rxn02112_c), EC 1.1.1.4
   BDOH + NAD <=> ACTN + NADH + H+  (cytosol)
   Genes: ooe:OEOE_0217

5. (R)-Acetoin:NAD+ oxidoreductase (rxn15373_c), EC 1.1.1.303
   (-)-acetoin + NAD <=> DTYL + NADH + H+  (cytosol)
   Genes: ooe:OEOE_0217

6. rxn02527 (rxn02527_c), EC 1.1.1.-
   Butanal + NADH + H+ <=> n-Butanol + NAD  (cytosol)
   Genes: cpas:Clopa_2874 or cbl:CLK_0850 or gtl:EP073_02575

7. ENZRXN-201-RXN (rxn19673_c), EC 1.1.1.-
   NADPH + H+ + Butanal <=> NADP + n-Butanol  (cytosol)
   Genes: cpas:Clopa_2874 or cbl:CLK_0850 or gtl:EP073_02575

8. (R)-Malate:NAD+ oxidoreductase (decarboxylating) (rxn00160_c), EC 1.1.1.83
   D-Malate + NAD <=> NADH + CO2 + Pyruvate  (cytosol)
   Genes: cce:Ccel_2567